Organism: Populus trichocarpa
Source: PlantRegMap
Method: promoter motif matches that lie in conserved elements or pass the FunTFBS conservation filter

Targets with a functional binding site (FunTFBS) (96):
Potri.001G370800, Potri.014G053500, Potri.016G113200, Potri.007G119400, Potri.001G244800, Potri.008G133700, Potri.009G026100, Potri.002G143100, Potri.016G035700, Potri.016G141900, Potri.010G135400, Potri.005G161900, Potri.009G143000, Potri.019G090700, Potri.014G041200, Potri.016G089800, Potri.005G062500, Potri.014G106000, Potri.012G007300, Potri.004G118400, Potri.001G119800, Potri.006G061600, Potri.006G218600, Potri.015G002200, Potri.008G158200,
Potri.014G120100, Potri.006G190700, Potri.001G430100, Potri.002G048500, Potri.006G208300, Potri.003G063400, Potri.005G078600, Potri.013G148400, Potri.009G105200, Potri.008G157800, Potri.001G361500, Potri.002G196100, Potri.010G096100, Potri.002G125900, Potri.014G166300, Potri.010G134300, Potri.009G085100, Potri.006G229100, Potri.008G030600, Potri.001G242500, Potri.007G006900, Potri.005G084400, Potri.013G066400, Potri.016G074900, Potri.001G034900,
Potri.008G030400, Potri.006G075900, Potri.008G129800, Potri.019G099600, Potri.001G435400, Potri.010G108500, Potri.005G154000, Potri.T145200, Potri.001G114000, Potri.006G207700, Potri.002G180800, Potri.008G125800, Potri.017G112700, Potri.003G049700, Potri.001G043100, Potri.008G064500, Potri.009G060800, Potri.009G115300, Potri.010G085900, Potri.016G054900, Potri.001G044100, Potri.016G060600, Potri.007G089200, Potri.010G076500, Potri.009G080000,
Potri.004G183100, Potri.012G046300, Potri.014G137700, Potri.001G170500, Potri.010G087700, Potri.015G061900, Potri.002G205100, Potri.016G089900, Potri.014G106800, Potri.010G080600, Potri.001G399600, Potri.013G046900, Potri.005G198500, Potri.009G094100, Potri.009G163100, Potri.010G231300, Potri.010G215100, Potri.008G053100, Potri.013G129900, Potri.010G120600, Potri.014G058800

Targets with a motif in a conserved element (184):
Potri.001G036300, Potri.001G042000, Potri.001G049400, Potri.001G056500, Potri.001G058100, Potri.001G066700, Potri.001G115600, Potri.001G123400, Potri.001G140500, Potri.001G156500, Potri.001G156600, Potri.001G179200, Potri.001G179300, Potri.001G186700, Potri.001G233600, Potri.001G251000, Potri.001G252600, Potri.001G269400, Potri.001G282000, Potri.001G325400, Potri.001G334500, Potri.001G368900, Potri.002G009000, Potri.002G016000, Potri.002G046300,
Potri.002G064400, Potri.002G081000, Potri.002G104100, Potri.002G104300, Potri.002G109100, Potri.002G166300, Potri.002G167100, Potri.002G167300, Potri.002G197300, Potri.002G210900, Potri.002G236600, Potri.002G259300, Potri.003G091200, Potri.003G143600, Potri.003G157100, Potri.003G166200, Potri.003G182700, Potri.004G026700, Potri.004G044300, Potri.004G056900, Potri.004G074300, Potri.004G087500, Potri.004G129900, Potri.004G132400, Potri.004G166600,
Potri.004G188300, Potri.004G196800, Potri.004G199400, Potri.004G199500, Potri.005G024200, Potri.005G040700, Potri.005G040800, Potri.005G115400, Potri.005G130200, Potri.005G176500, Potri.005G180200, Potri.005G206200, Potri.005G212800, Potri.005G213000, Potri.005G252600, Potri.006G026800, Potri.006G040700, Potri.006G065700, Potri.006G068600, Potri.006G104700, Potri.006G115700, Potri.006G131300, Potri.006G139200, Potri.006G144900, Potri.006G162300,
Potri.006G173600, Potri.006G198100, Potri.006G211500, Potri.006G237700, Potri.006G258600, Potri.006G259800, Potri.007G006400, Potri.007G027500, Potri.007G033400, Potri.007G081300, Potri.007G097300, Potri.007G104700, Potri.007G134400, Potri.008G048600, Potri.008G069100, Potri.008G086100, Potri.008G101200, Potri.008G152600, Potri.008G152900, Potri.008G157900, Potri.008G158000, Potri.008G159800, Potri.008G162600, Potri.008G175900, Potri.009G014300,
Potri.009G025300, Potri.009G027200, Potri.009G041700, Potri.009G043200, Potri.009G046800, Potri.009G096000, Potri.009G105400, Potri.009G116200, Potri.009G124900, Potri.009G149000, Potri.009G160800, Potri.009G160900, Potri.009G165300, Potri.009G165400, Potri.010G105900, Potri.010G118800, Potri.010G143900, Potri.010G167600, Potri.010G169300, Potri.010G179400, Potri.010G188200, Potri.010G192800, Potri.010G195900, Potri.010G230600, Potri.010G230700,
Potri.010G231100, Potri.010G249100, Potri.011G005000, Potri.011G053300, Potri.011G058800, Potri.011G065900, Potri.011G094200, Potri.011G111900, Potri.011G163700, Potri.012G002700, Potri.012G005800, Potri.012G021200, Potri.012G081700, Potri.012G090600, Potri.012G091900, Potri.012G139100, Potri.013G009500, Potri.013G014900, Potri.013G028800, Potri.013G028900, Potri.013G035800, Potri.013G038000, Potri.013G066500, Potri.013G105600, Potri.013G110800,
Potri.013G118900, Potri.013G132300, Potri.014G000300, Potri.014G006500, Potri.014G023000, Potri.014G029000, Potri.014G031200, Potri.014G031500, Potri.014G094400, Potri.014G096900, Potri.014G120700, Potri.014G148100, Potri.014G180600, Potri.015G022100, Potri.015G038100, Potri.015G048100, Potri.015G088300, Potri.015G118000, Potri.015G143900, Potri.016G063900, Potri.016G086200, Potri.016G103400, Potri.017G051700, Potri.017G112100, Potri.017G123700,
Potri.018G015100, Potri.019G045000, Potri.019G066300, Potri.019G082000, Potri.T002200, Potri.T002700, Potri.T016600, Potri.T099400, Potri.T137400

Regulon: Potri.005G231300 targets
